Pathway: Cyanoamino acid metabolism - Neoundibacterium piscinae
KEGG pathway upi00460
Organism: Neoundibacterium piscinae (Prokaryotes > Bacteria > Betaproteobacteria > Neoundibacterium)
Genes are placed on KEGG's reference pathway by orthology. The organism may not use every step.
Class: Metabolism > Metabolism of other amino acids

Reactions
* L-Asparagine => L-Aspartate. L-Asparagine + H2O <=> L-Aspartate + Ammonia (R00485, EC 3.5.1.1). Catalysed by L-asparaginase: EJG51_010150.
* 3-Cyano-L-alanine => gamma-Glutamyl-beta-cyanoalanine. 3-Cyano-L-alanine + L-Glutamate <=> gamma-Glutamyl-beta-cyanoalanine + H2O (R03970, EC 2.3.2.2). Catalysed by gamma-glutamyltranspeptidase / glutathione hydrolase: ggt (EJG51_008520).
* 3-Aminopropiononitrile => gamma-Glutamyl-beta-aminopropiononitrile. 3-Aminopropiononitrile + L-Glutamate <=> gamma-Glutamyl-beta-aminopropiononitrile + H2O (R03971, EC 2.3.2.2). Catalysed by gamma-glutamyltranspeptidase / glutathione hydrolase: ggt.
* Dhurrin => (S)-4-Hydroxymandelonitrile. Dhurrin + H2O <=> (S)-4-Hydroxymandelonitrile + beta-D-Glucose (R10035, EC 3.2.1.21). Catalysed by beta-glucosidase: EJG51_007925.
* Prunasin => Mandelonitrile. Prunasin + H2O <=> Mandelonitrile + D-Glucose (R02558, EC 3.2.1.21). Catalysed by beta-glucosidase: EJG51_007925.
* Amygdalin => Prunasin. Prunasin + D-Glucose <=> Amygdalin + H2O (R02985, EC 3.2.1.21). Catalysed by beta-glucosidase: EJG51_007925.
* Lotaustralin => (2R)-2-Hydroxy-2-methylbutanenitrile. Lotaustralin + H2O <=> (2R)-2-Hydroxy-2-methylbutanenitrile + beta-D-Glucose (R10039, EC 3.2.1.21). Catalysed by beta-glucosidase: EJG51_007925.
* Linamarin => Acetone cyanohydrin. Linamarin + H2O <=> Acetone cyanohydrin + beta-D-Glucose (R10040, EC 3.2.1.21). Catalysed by beta-glucosidase: EJG51_007925.
